One subsystem of EMBL GEMs Woeseia oceani XK5, a genome-scale metabolic model of Woeseia oceani XK5: 4 reactions and 4 genes.
The model file names no subsystems; reactions are grouped by the subsystem or pathway that their identifiers have in BiGG, VMH, KEGG or MetaCyc, so a group may be only a fragment of its pathway.

- CoA + H2O → 2 H+ + Pantetheine 4'-phosphate + Adenosine 3',5'-bisphosphate in the cytosol. Acyl Carrier Protein Synthase (EC 3.6.1.-), encoded by WP_082990297.1.
- FADH2 + H+ + 5,10-Methylenetetrahydrofolate → 5-Methyltetrahydrofolate + FAD in the cytosol. 5,10-methylenetetrahydrofolate reductase (FADH2) (EC 1.7.99.5), encoded by WP_082989767.1.
- D-4'-Phosphopantothenate + CTP + L-Cysteine → N-((R)-4-Phosphopantothenoyl)-L-cysteine + CDP + H+ + Phosphate in the cytosol. Phosphopantothenate-cysteine ligase (EC 6.3.2.5), encoded by WP_068611863.1.
- 3 FAD + Protoporphyrinogen IX → 3 FADH2 + Protoporphyrin in the cytosol. Protoporphyrinogen oxidase (anaerobic, FAD), encoded by WP_068614777.1.

Subsystem: Vitamins and Cofactor Biosynthesis